# Kalax.0057s0050 targets (part 2 of 2)

Organism: Kalanchoe marnieriana
Source: PlantRegMap
Method: promoter scan with the factor's binding motif, no further support

Genes with the motif in their promoter, continued:
Kalax.0235s0017, Kalax.0236s0005, Kalax.0236s0029, Kalax.0237s0050, Kalax.0238s0061, Kalax.0239s0012, Kalax.0239s0025, Kalax.0240s0034, Kalax.0241s0032, Kalax.0241s0037, Kalax.0241s0043, Kalax.0242s0022, Kalax.0242s0026, Kalax.0243s0008, Kalax.0243s0017, Kalax.0244s0002, Kalax.0244s0037, Kalax.0245s0011, Kalax.0245s0019, Kalax.0247s0032, Kalax.0248s0023, Kalax.0248s0035, Kalax.0248s0040, Kalax.0248s0064, Kalax.0249s0012,
Kalax.0249s0022, Kalax.0249s0029, Kalax.0249s0039, Kalax.0249s0054, Kalax.0250s0008, Kalax.0250s0012, Kalax.0250s0028, Kalax.0250s0039, Kalax.0250s0051, Kalax.0251s0017, Kalax.0252s0037, Kalax.0252s0039, Kalax.0253s0047, Kalax.0253s0048, Kalax.0253s0049, Kalax.0253s0056, Kalax.0253s0057, Kalax.0254s0001, Kalax.0254s0009, Kalax.0254s0010, Kalax.0255s0005, Kalax.0255s0008, Kalax.0255s0037, Kalax.0255s0040, Kalax.0256s0009,
Kalax.0256s0026, Kalax.0257s0018, Kalax.0258s0062, Kalax.0258s0075, Kalax.0259s0029, Kalax.0260s0003, Kalax.0261s0026, Kalax.0262s0012, Kalax.0262s0024, Kalax.0262s0030, Kalax.0263s0010, Kalax.0263s0043, Kalax.0264s0016, Kalax.0264s0027, Kalax.0264s0031, Kalax.0267s0012, Kalax.0267s0018, Kalax.0267s0025, Kalax.0267s0026, Kalax.0267s0043, Kalax.0268s0049, Kalax.0268s0050, Kalax.0268s0056, Kalax.0269s0035, Kalax.0269s0046,
Kalax.0270s0028, Kalax.0271s0019, Kalax.0272s0008, Kalax.0272s0042, Kalax.0273s0021, Kalax.0273s0035, Kalax.0273s0046, Kalax.0274s0005, Kalax.0274s0012, Kalax.0274s0025, Kalax.0274s0040, Kalax.0275s0011, Kalax.0275s0021, Kalax.0276s0027, Kalax.0276s0038, Kalax.0277s0003, Kalax.0277s0010, Kalax.0277s0019, Kalax.0277s0038, Kalax.0277s0050, Kalax.0278s0025, Kalax.0279s0003, Kalax.0279s0029, Kalax.0279s0030, Kalax.0279s0045,
Kalax.0280s0003, Kalax.0280s0011, Kalax.0280s0012, Kalax.0280s0022, Kalax.0280s0039, Kalax.0280s0052, Kalax.0281s0010, Kalax.0282s0003, Kalax.0282s0008, Kalax.0282s0022, Kalax.0282s0027, Kalax.0283s0029, Kalax.0283s0030, Kalax.0283s0036, Kalax.0283s0039, Kalax.0284s0021, Kalax.0284s0026, Kalax.0284s0027, Kalax.0285s0002, Kalax.0285s0018, Kalax.0286s0021, Kalax.0286s0043, Kalax.0287s0008, Kalax.0287s0014, Kalax.0287s0027,
Kalax.0287s0032, Kalax.0288s0035, Kalax.0289s0046, Kalax.0290s0025, Kalax.0291s0003, Kalax.0291s0009, Kalax.0291s0011, Kalax.0291s0025, Kalax.0291s0030, Kalax.0291s0035, Kalax.0292s0009, Kalax.0292s0030, Kalax.0292s0046, Kalax.0293s0025, Kalax.0294s0006, Kalax.0296s0016, Kalax.0296s0026, Kalax.0296s0039, Kalax.0296s0045, Kalax.0297s0006, Kalax.0297s0030, Kalax.0297s0042, Kalax.0297s0054, Kalax.0297s0055, Kalax.0298s0009,
Kalax.0298s0060, Kalax.0299s0007, Kalax.0299s0037, Kalax.0300s0002, Kalax.0300s0007, Kalax.0300s0010, Kalax.0302s0049, Kalax.0303s0007, Kalax.0303s0044, Kalax.0304s0009, Kalax.0306s0019, Kalax.0306s0037, Kalax.0307s0017, Kalax.0307s0043, Kalax.0307s0049, Kalax.0309s0019, Kalax.0310s0007, Kalax.0310s0008, Kalax.0310s0012, Kalax.0310s0015, Kalax.0310s0044, Kalax.0310s0057, Kalax.0311s0012, Kalax.0311s0047, Kalax.0314s0006,
Kalax.0315s0001, Kalax.0316s0047, Kalax.0317s0018, Kalax.0319s0038, Kalax.0319s0039, Kalax.0320s0040, Kalax.0322s0019, Kalax.0324s0012, Kalax.0325s0016, Kalax.0325s0017, Kalax.0325s0027, Kalax.0327s0034, Kalax.0327s0042, Kalax.0327s0043, Kalax.0329s0013, Kalax.0329s0016, Kalax.0329s0035, Kalax.0329s0038, Kalax.0329s0046, Kalax.0331s0007, Kalax.0332s0004, Kalax.0332s0021, Kalax.0332s0024, Kalax.0333s0010, Kalax.0333s0038,
Kalax.0334s0004, Kalax.0334s0023, Kalax.0334s0032, Kalax.0335s0028, Kalax.0336s0029, Kalax.0336s0040, Kalax.0337s0004, Kalax.0338s0002, Kalax.0338s0004, Kalax.0340s0016, Kalax.0340s0022, Kalax.0341s0002, Kalax.0341s0025, Kalax.0341s0062, Kalax.0345s0030, Kalax.0345s0031, Kalax.0345s0047, Kalax.0346s0006, Kalax.0346s0010, Kalax.0348s0007, Kalax.0349s0022, Kalax.0349s0041, Kalax.0350s0012, Kalax.0351s0019, Kalax.0351s0020,
Kalax.0351s0022, Kalax.0351s0047, Kalax.0351s0052, Kalax.0351s0054, Kalax.0353s0030, Kalax.0354s0005, Kalax.0354s0011, Kalax.0354s0012, Kalax.0354s0015, Kalax.0354s0029, Kalax.0354s0043, Kalax.0355s0007, Kalax.0355s0010, Kalax.0355s0032, Kalax.0356s0015, Kalax.0356s0037, Kalax.0357s0003, Kalax.0358s0003, Kalax.0359s0014, Kalax.0359s0033, Kalax.0360s0020, Kalax.0361s0028, Kalax.0361s0030, Kalax.0362s0017, Kalax.0362s0018,
Kalax.0363s0016, Kalax.0363s0045, Kalax.0364s0012, Kalax.0364s0020, Kalax.0365s0004, Kalax.0366s0028, Kalax.0366s0034, Kalax.0366s0039, Kalax.0368s0028, Kalax.0368s0037, Kalax.0369s0015, Kalax.0369s0037, Kalax.0370s0005, Kalax.0370s0011, Kalax.0370s0040, Kalax.0371s0024, Kalax.0371s0025, Kalax.0372s0012, Kalax.0373s0032, Kalax.0374s0003, Kalax.0375s0021, Kalax.0375s0023, Kalax.0375s0031, Kalax.0375s0050, Kalax.0375s0052,
Kalax.0376s0017, Kalax.0377s0002, Kalax.0377s0018, Kalax.0377s0034, Kalax.0377s0038, Kalax.0380s0025, Kalax.0381s0016, Kalax.0382s0037, Kalax.0383s0017, Kalax.0383s0021, Kalax.0383s0027, Kalax.0383s0032, Kalax.0383s0038, Kalax.0384s0012, Kalax.0387s0037, Kalax.0388s0020, Kalax.0388s0031, Kalax.0389s0016, Kalax.0389s0023, Kalax.0390s0013, Kalax.0393s0009, Kalax.0393s0024, Kalax.0394s0007, Kalax.0394s0025, Kalax.0394s0028,
Kalax.0394s0044, Kalax.0395s0010, Kalax.0395s0025, Kalax.0396s0018, Kalax.0396s0038, Kalax.0397s0014, Kalax.0398s0010, Kalax.0398s0036, Kalax.0399s0039, Kalax.0401s0011, Kalax.0401s0017, Kalax.0402s0020, Kalax.0402s0027, Kalax.0403s0012, Kalax.0403s0021, Kalax.0404s0020, Kalax.0405s0022, Kalax.0406s0003, Kalax.0406s0018, Kalax.0407s0030, Kalax.0407s0036, Kalax.0408s0022, Kalax.0408s0045, Kalax.0408s0046, Kalax.0409s0010,
Kalax.0409s0016, Kalax.0409s0033, Kalax.0410s0010, Kalax.0410s0016, Kalax.0411s0020, Kalax.0411s0029, Kalax.0413s0013, Kalax.0414s0005, Kalax.0415s0003, Kalax.0415s0004, Kalax.0415s0024, Kalax.0415s0027, Kalax.0416s0011, Kalax.0416s0024, Kalax.0416s0027, Kalax.0417s0007, Kalax.0417s0027, Kalax.0419s0027, Kalax.0420s0016, Kalax.0421s0007, Kalax.0421s0013, Kalax.0422s0003, Kalax.0424s0016, Kalax.0425s0036, Kalax.0428s0022,
Kalax.0428s0027, Kalax.0429s0003, Kalax.0429s0017, Kalax.0430s0009, Kalax.0430s0017, Kalax.0431s0004, Kalax.0432s0016, Kalax.0433s0005, Kalax.0433s0031, Kalax.0434s0038, Kalax.0435s0007, Kalax.0435s0036, Kalax.0435s0037, Kalax.0436s0009, Kalax.0437s0005, Kalax.0437s0026, Kalax.0439s0042, Kalax.0441s0012, Kalax.0441s0023, Kalax.0441s0037, Kalax.0442s0013, Kalax.0442s0019, Kalax.0442s0030, Kalax.0442s0049, Kalax.0445s0021,
Kalax.0446s0011, Kalax.0446s0014, Kalax.0447s0001, Kalax.0448s0021, Kalax.0449s0001, Kalax.0449s0005, Kalax.0450s0008, Kalax.0450s0026, Kalax.0451s0027, Kalax.0451s0037, Kalax.0451s0038, Kalax.0451s0051, Kalax.0451s0056, Kalax.0451s0062, Kalax.0452s0002, Kalax.0453s0026, Kalax.0454s0003, Kalax.0458s0010, Kalax.0458s0015, Kalax.0459s0013, Kalax.0460s0023, Kalax.0461s0016, Kalax.0461s0027, Kalax.0463s0019, Kalax.0463s0028,
Kalax.0464s0013, Kalax.0466s0003, Kalax.0468s0034, Kalax.0472s0018, Kalax.0475s0016, Kalax.0476s0022, Kalax.0477s0022, Kalax.0477s0025, Kalax.0477s0026, Kalax.0478s0006, Kalax.0480s0019, Kalax.0481s0024, Kalax.0482s0009, Kalax.0483s0001, Kalax.0485s0010, Kalax.0485s0012, Kalax.0485s0040, Kalax.0491s0008, Kalax.0491s0014, Kalax.0492s0039, Kalax.0493s0008, Kalax.0493s0015, Kalax.0493s0018, Kalax.0493s0019, Kalax.0493s0022,
Kalax.0493s0030, Kalax.0493s0037, Kalax.0493s0043, Kalax.0493s0050, Kalax.0493s0055, Kalax.0494s0001, Kalax.0494s0013, Kalax.0495s0020, Kalax.0495s0024, Kalax.0496s0026, Kalax.0497s0002, Kalax.0497s0018, Kalax.0497s0027, Kalax.0500s0004, Kalax.0502s0003, Kalax.0503s0007, Kalax.0503s0008, Kalax.0503s0020, Kalax.0505s0007, Kalax.0505s0017, Kalax.0505s0019, Kalax.0506s0001, Kalax.0506s0021, Kalax.0509s0009, Kalax.0510s0036,
Kalax.0512s0010, Kalax.0512s0015, Kalax.0512s0023, Kalax.0512s0027, Kalax.0513s0003, Kalax.0513s0004, Kalax.0513s0023, Kalax.0514s0019, Kalax.0516s0021, Kalax.0524s0002, Kalax.0524s0021, Kalax.0527s0008, Kalax.0527s0015, Kalax.0527s0026, Kalax.0528s0009, Kalax.0528s0018, Kalax.0530s0020, Kalax.0530s0032, Kalax.0531s0009, Kalax.0531s0017, Kalax.0534s0023, Kalax.0535s0005, Kalax.0536s0001, Kalax.0536s0027, Kalax.0543s0022,
Kalax.0544s0033, Kalax.0545s0002, Kalax.0545s0021, Kalax.0547s0002, Kalax.0550s0010, Kalax.0550s0028, Kalax.0552s0011, Kalax.0554s0011, Kalax.0555s0002, Kalax.0555s0020, Kalax.0555s0021, Kalax.0555s0031, Kalax.0556s0017, Kalax.0557s0015, Kalax.0557s0017, Kalax.0558s0004, Kalax.0558s0006, Kalax.0558s0007, Kalax.0558s0017, Kalax.0558s0027, Kalax.0559s0030, Kalax.0560s0008, Kalax.0560s0009, Kalax.0560s0020, Kalax.0561s0016,
Kalax.0562s0007, Kalax.0563s0002, Kalax.0563s0006, Kalax.0563s0010, Kalax.0563s0014, Kalax.0563s0024, Kalax.0567s0011, Kalax.0568s0011, Kalax.0568s0030, Kalax.0569s0016, Kalax.0570s0012, Kalax.0571s0014, Kalax.0572s0010, Kalax.0572s0016, Kalax.0573s0007, Kalax.0573s0009, Kalax.0573s0023, Kalax.0573s0025, Kalax.0575s0021, Kalax.0576s0015, Kalax.0577s0015, Kalax.0579s0001, Kalax.0579s0002, Kalax.0579s0021, Kalax.0580s0008,
Kalax.0580s0025, Kalax.0582s0011, Kalax.0582s0014, Kalax.0584s0008, Kalax.0585s0001, Kalax.0585s0003, Kalax.0585s0009, Kalax.0586s0011, Kalax.0588s0006, Kalax.0591s0005, Kalax.0591s0013, Kalax.0592s0020, Kalax.0592s0021, Kalax.0593s0021, Kalax.0594s0006, Kalax.0594s0010, Kalax.0596s0016, Kalax.0596s0031, Kalax.0597s0015, Kalax.0597s0016, Kalax.0600s0005, Kalax.0600s0010, Kalax.0600s0024, Kalax.0601s0020, Kalax.0601s0024,
Kalax.0601s0025, Kalax.0602s0011, Kalax.0603s0027, Kalax.0605s0009, Kalax.0605s0011, Kalax.0606s0011, Kalax.0606s0021, Kalax.0607s0003, Kalax.0608s0017, Kalax.0608s0030, Kalax.0608s0031, Kalax.0608s0032, Kalax.0609s0004, Kalax.0610s0003, Kalax.0611s0016, Kalax.0611s0017, Kalax.0613s0010, Kalax.0614s0014, Kalax.0616s0002, Kalax.0616s0007, Kalax.0616s0008, Kalax.0618s0010, Kalax.0618s0015, Kalax.0621s0012, Kalax.0623s0021,
Kalax.0625s0004, Kalax.0626s0012, Kalax.0626s0020, Kalax.0627s0004, Kalax.0627s0008, Kalax.0629s0010, Kalax.0632s0007, Kalax.0634s0010, Kalax.0638s0009, Kalax.0640s0005, Kalax.0640s0009, Kalax.0641s0008, Kalax.0641s0010, Kalax.0641s0014, Kalax.0643s0026, Kalax.0643s0030, Kalax.0644s0010, Kalax.0644s0018, Kalax.0646s0015, Kalax.0648s0014, Kalax.0650s0002, Kalax.0655s0019, Kalax.0657s0001, Kalax.0658s0021, Kalax.0667s0024,
Kalax.0669s0008, Kalax.0669s0016, Kalax.0669s0018, Kalax.0670s0010, Kalax.0670s0015, Kalax.0670s0020, Kalax.0670s0021, Kalax.0670s0022, Kalax.0670s0023, Kalax.0672s0002, Kalax.0672s0005, Kalax.0672s0010, Kalax.0672s0021, Kalax.0672s0032, Kalax.0672s0033, Kalax.0673s0003, Kalax.0674s0002, Kalax.0674s0012, Kalax.0677s0002, Kalax.0677s0015, Kalax.0677s0021, Kalax.0682s0009, Kalax.0682s0011, Kalax.0683s0017, Kalax.0684s0008,
Kalax.0685s0009, Kalax.0685s0015, Kalax.0686s0001, Kalax.0688s0002, Kalax.0688s0011, Kalax.0689s0012, Kalax.0691s0002, Kalax.0691s0008, Kalax.0693s0020, Kalax.0698s0011, Kalax.0700s0005, Kalax.0703s0014, Kalax.0704s0007, Kalax.0704s0026, Kalax.0708s0012, Kalax.0709s0022, Kalax.0710s0007, Kalax.0710s0029, Kalax.0712s0013, Kalax.0713s0013, Kalax.0715s0008, Kalax.0717s0004, Kalax.0719s0013, Kalax.0720s0005, Kalax.0721s0012,
Kalax.0725s0011, Kalax.0726s0004, Kalax.0726s0014, Kalax.0727s0009, Kalax.0728s0003, Kalax.0732s0009, Kalax.0734s0012, Kalax.0735s0004, Kalax.0735s0024, Kalax.0738s0007, Kalax.0738s0013, Kalax.0739s0022, Kalax.0741s0011, Kalax.0741s0014, Kalax.0742s0011, Kalax.0743s0008, Kalax.0747s0014, Kalax.0747s0026, Kalax.0750s0004, Kalax.0753s0014, Kalax.0756s0002, Kalax.0756s0004, Kalax.0756s0008, Kalax.0757s0008, Kalax.0757s0015,
Kalax.0759s0011, Kalax.0760s0007, Kalax.0762s0002, Kalax.0762s0008, Kalax.0764s0016, Kalax.0765s0012, Kalax.0767s0012, Kalax.0770s0008, Kalax.0773s0009, Kalax.0773s0012, Kalax.0775s0003, Kalax.0775s0011, Kalax.0776s0013, Kalax.0776s0024, Kalax.0777s0011, Kalax.0779s0012, Kalax.0781s0017, Kalax.0786s0011, Kalax.0788s0001, Kalax.0793s0010, Kalax.0793s0028, Kalax.0793s0029, Kalax.0793s0030, Kalax.0797s0013, Kalax.0804s0013,
Kalax.0805s0012, Kalax.0805s0018, Kalax.0807s0002, Kalax.0807s0006, Kalax.0814s0007, Kalax.0816s0002, Kalax.0816s0012, Kalax.0817s0007, Kalax.0820s0017, Kalax.0822s0002, Kalax.0822s0013, Kalax.0822s0018, Kalax.0826s0007, Kalax.0828s0005, Kalax.0828s0015, Kalax.0831s0012, Kalax.0833s0014, Kalax.0836s0006, Kalax.0837s0005, Kalax.0840s0002, Kalax.0843s0003, Kalax.0845s0003, Kalax.0847s0004, Kalax.0852s0010, Kalax.0852s0011,
Kalax.0852s0012, Kalax.0854s0006, Kalax.0854s0019, Kalax.0854s0020, Kalax.0856s0014, Kalax.0858s0012, Kalax.0860s0009, Kalax.0861s0013, Kalax.0862s0014, Kalax.0865s0014, Kalax.0869s0010, Kalax.0870s0004, Kalax.0871s0005, Kalax.0873s0005, Kalax.0879s0006, Kalax.0882s0008, Kalax.0882s0011, Kalax.0882s0015, Kalax.0885s0005, Kalax.0887s0018, Kalax.0888s0002, Kalax.0889s0010, Kalax.0890s0002, Kalax.0893s0012, Kalax.0895s0002,
Kalax.0899s0003, Kalax.0901s0005, Kalax.0905s0002, Kalax.0905s0013, Kalax.0905s0014, Kalax.0908s0010, Kalax.0911s0007, Kalax.0911s0010, Kalax.0912s0008, Kalax.0914s0010, Kalax.0915s0010, Kalax.0917s0007, Kalax.0918s0002, Kalax.0919s0003, Kalax.0920s0002, Kalax.0920s0005, Kalax.0920s0007, Kalax.0920s0008, Kalax.0921s0014, Kalax.0925s0014, Kalax.0928s0009, Kalax.0928s0020, Kalax.0929s0004, Kalax.0933s0009, Kalax.0937s0001,
Kalax.0940s0008, Kalax.0941s0002, Kalax.0943s0004, Kalax.0943s0018, Kalax.0946s0002, Kalax.0946s0003, Kalax.0947s0001, Kalax.0947s0018, Kalax.0948s0003, Kalax.0949s0004, Kalax.0952s0003, Kalax.0956s0008, Kalax.0958s0008, Kalax.0960s0003, Kalax.0962s0005, Kalax.0962s0009, Kalax.0968s0005, Kalax.0969s0001, Kalax.0970s0002, Kalax.0970s0004, Kalax.0973s0006, Kalax.0973s0007, Kalax.0977s0012, Kalax.0978s0005, Kalax.0978s0006,
Kalax.0979s0002, Kalax.0979s0011, Kalax.0983s0008, Kalax.0984s0007, Kalax.0985s0003, Kalax.0987s0005, Kalax.0987s0008, Kalax.0989s0017, Kalax.0990s0008, Kalax.0993s0006, Kalax.0998s0004, Kalax.0998s0005, Kalax.1006s0007, Kalax.1015s0008, Kalax.1015s0010, Kalax.1020s0006, Kalax.1022s0004, Kalax.1026s0005, Kalax.1027s0002, Kalax.1034s0007, Kalax.1035s0006, Kalax.1035s0007, Kalax.1039s0002, Kalax.1039s0004, Kalax.1039s0005,
Kalax.1042s0006, Kalax.1046s0007, Kalax.1047s0002, Kalax.1049s0003, Kalax.1058s0007, Kalax.1059s0001, Kalax.1064s0006, Kalax.1065s0008, Kalax.1065s0009, Kalax.1066s0008, Kalax.1068s0004, Kalax.1068s0008, Kalax.1071s0004, Kalax.1074s0001, Kalax.1075s0007, Kalax.1077s0004, Kalax.1080s0013, Kalax.1084s0002, Kalax.1087s0007, Kalax.1088s0003, Kalax.1088s0007, Kalax.1091s0004, Kalax.1091s0005, Kalax.1093s0011, Kalax.1094s0002,
Kalax.1096s0011, Kalax.1101s0005, Kalax.1109s0007, Kalax.1116s0001, Kalax.1116s0004, Kalax.1118s0013, Kalax.1119s0001, Kalax.1131s0006, Kalax.1132s0003, Kalax.1134s0001, Kalax.1135s0005, Kalax.1143s0007, Kalax.1146s0001, Kalax.1149s0004, Kalax.1150s0013, Kalax.1152s0003, Kalax.1153s0007, Kalax.1156s0007, Kalax.1161s0005, Kalax.1166s0003, Kalax.1169s0004, Kalax.1171s0006, Kalax.1172s0006, Kalax.1176s0013, Kalax.1179s0009,
Kalax.1180s0008, Kalax.1183s0009, Kalax.1193s0010, Kalax.1194s0010, Kalax.1197s0006, Kalax.1202s0002, Kalax.1205s0003, Kalax.1205s0005, Kalax.1212s0002, Kalax.1212s0006, Kalax.1214s0002, Kalax.1215s0007, Kalax.1217s0009, Kalax.1218s0001, Kalax.1218s0007, Kalax.1222s0005, Kalax.1227s0002, Kalax.1235s0006, Kalax.1235s0007, Kalax.1237s0001, Kalax.1246s0006, Kalax.1248s0001, Kalax.1250s0002, Kalax.1253s0004, Kalax.1257s0001,
Kalax.1257s0003, Kalax.1262s0007, Kalax.1264s0002, Kalax.1278s0002, Kalax.1280s0005, Kalax.1285s0004, Kalax.1289s0002, Kalax.1292s0001, Kalax.1294s0008, Kalax.1306s0002, Kalax.1319s0004, Kalax.1319s0005, Kalax.1325s0003, Kalax.1325s0011, Kalax.1325s0012, Kalax.1329s0006, Kalax.1329s0008, Kalax.1337s0005, Kalax.1343s0004, Kalax.1343s0005, Kalax.1349s0003, Kalax.1351s0004, Kalax.1351s0005, Kalax.1351s0006, Kalax.1356s0003,
Kalax.1359s0005, Kalax.1361s0002, Kalax.1366s0001, Kalax.1368s0003, Kalax.1369s0003, Kalax.1380s0002, Kalax.1381s0002, Kalax.1386s0005, Kalax.1389s0003, Kalax.1391s0002, Kalax.1391s0003, Kalax.1392s0004, Kalax.1400s0003, Kalax.1414s0001, Kalax.1422s0001, Kalax.1425s0003, Kalax.1426s0004, Kalax.1430s0002, Kalax.1430s0003, Kalax.1432s0006, Kalax.1435s0001, Kalax.1440s0002, Kalax.1442s0006, Kalax.1443s0003, Kalax.1444s0002,
Kalax.1451s0002, Kalax.1451s0004, Kalax.1454s0004, Kalax.1459s0003, Kalax.1469s0001, Kalax.1470s0003, Kalax.1486s0001, Kalax.1524s0004, Kalax.1528s0006, Kalax.1529s0001, Kalax.1529s0003, Kalax.1530s0002, Kalax.1534s0003, Kalax.1536s0004, Kalax.1538s0001, Kalax.1568s0001, Kalax.1569s0002, Kalax.1576s0003, Kalax.1579s0002, Kalax.1590s0001, Kalax.1591s0002, Kalax.1616s0002, Kalax.1620s0005, Kalax.1624s0002, Kalax.1649s0003,
Kalax.1657s0001, Kalax.1659s0002, Kalax.1677s0002, Kalax.1690s0001, Kalax.1739s0001, Kalax.1744s0001, Kalax.1768s0002, Kalax.1804s0001, Kalax.1811s0002, Kalax.1824s0001, Kalax.1831s0001, Kalax.1832s0002, Kalax.1832s0003, Kalax.1835s0002, Kalax.1876s0002, Kalax.1924s0001, Kalax.1952s0001, Kalax.2587s0001, Kalax.2765s0001, Kalax.2834s0001
